Vitamin B2 metabolism in Fusobacterium russii ATCC 25533
Subsystem of AGORA2 Fusobacterium russii ATCC 25533, a genome-scale metabolic model of Fusobacterium russii ATCC 25533, version 2.01. It holds 11 reactions and 9 genes.

- D-ribulose 5-phosphate(2-) -> 3,4-dihydroxy-2-butanone 4-phosphate + Formate + H+ in the cytosol. 3,4-Dihydroxy-2-butanone-4-phosphate synthase (EC 4.1.99.12), encoded by 1278306.3.597_6.peg. MetaNetX MNXR26412.
- 4-(1-D-Ribitylamino)-5-aminouracil + 3,4-dihydroxy-2-butanone 4-phosphate -> 6,7-Dimethyl-8-(1-D-ribityl)lumazine + 2 H2O + phosphate in the cytosol. riboflavin synthase (EC 2.5.1.9), encoded by 1278306.3.600_8.peg. MetaNetX MNXR82301.
- 2 6,7-Dimethyl-8-(1-D-ribityl)lumazine -> 4-(1-D-Ribitylamino)-5-aminouracil + Riboflavin in the cytosol. riboflavin synthase (EC 2.5.1.9), encoded by 1278306.3.598_10.peg. MetaNetX MNXR84099.
- ATP + Riboflavin -> ADP + FMN + H+ in the cytosol. Riboflavin Kinase (EC 2.7.1.26), encoded by 1278306.3.1164_17_19.peg. KEGG R00549; MetaNetX MNXR103429.
- ATP + FMN + H+ -> FAD + Diphosphate in the cytosol. FMN Adenylyltransferase (EC 2.7.7.2), encoded by 1278306.3.1164_17_19.peg. Rhea 17240; KEGG R00161; MetaNetX MNXR95501.
- GTP + 3 H2O -> 2,5-Diamino-6-hydroxy-4-(5-phosphoribosylamino)-pyrimidine + Formate + 2 H+ + Diphosphate in the cytosol. GTP cyclohydrolase II (EC 3.5.4.25), encoded by 1278306.3.597_6.peg. MetaNetX MNXR2835.
- 2,5-Diamino-6-hydroxy-4-(5-phosphoribosylamino)-pyrimidine + H2O + H+ -> 5-Amino-6-(5-phosphoribosylamino)uracil + Ammonium in the cytosol. diaminohydroxyphosphoribosylaminopyrimidine deaminase (EC 3.5.4.26), encoded by g.31680.CDS.147 and g.31680.CDS.147. MetaNetX MNXR82287.
- 5-Amino-6-(5-phosphoribosylamino)uracil + H+ + NADPH -> 5-Amino-6-(5-phosphoribitylamino)uracil + NADP+ in the cytosol. 5-amino-6-(5-phosphoribosylamino)uracil reductase (EC 1.1.1.193), encoded by 1278306.3.599_2_5.peg. MetaNetX MNXR745.
- GTP + 3 H2O -> 2,5-Diamino-6-(ribosylamino)-4-(3H)-pyrimidinone 5-phosphate + Formate + 2 H+ + Diphosphate in the cytosol. GTP cyclohydrolase II (25drapp) (EC 3.5.4.25), encoded by 1278306.3.peg.597.
- 2,5-Diamino-6-(ribosylamino)-4-(3H)-pyrimidinone 5-phosphate + H2O + H+ -> 5-Amino-6-(5-phosphoribosylamino)uracil + Ammonium in the cytosol. diaminohydroxyphosphoribosylaminopryrimidine deaminase (25drapp) (EC 3.5.4.26), encoded by 1278306.3.599_2_5.peg.
- ATP + GTP -> AMP + Guanosine 3-diphosphate 5-triphosphate + H+ in the cytosol. GTP diphosphokinase (EC 2.7.6.5), encoded by g.31680.CDS.129 or g.31680.CDS.1366. MetaNetX MNXR69192.